A KEGG organism pathway
Organism: Serratia sp. AS12 (Prokaryotes > Bacteria > Enterobacteria > Serratia)
The steps and any description are KEGG's general ones. This genome's genes are matched to them by orthology.

Reaction sequence 1:
1) Acetyl-CoA <=> Acetyl phosphate. Acetyl-CoA + Orthophosphate <=> CoA + Acetyl phosphate (R00230, EC 2.3.1.8). Catalysed by phosphate acetyltransferase: SerAS12_3516.
2) Acetyl phosphate <=> Acetate. ATP + Acetate <=> ADP + Acetyl phosphate (R00315, EC 2.7.2.1). Catalysed by acetate kinase: SerAS12_3515.

Reaction sequence 2 (genes listed for only part of it):
1) Acetyl-CoA => Pyruvate. 2 Reduced ferredoxin + Acetyl-CoA + CO2 + 2 H+ <=> 2 Oxidized ferredoxin + Pyruvate + CoA (R01196, EC 1.2.7.1). Catalysed by pyruvate-ferredoxin/flavodoxin oxidoreductase: SerAS12_2600. Alternatively: Pyruvate + CoA + Oxidized flavodoxin <=> Acetyl-CoA + CO2 + Reduced flavodoxin (R10866, EC 1.2.8.1). Catalysed by pyruvate-ferredoxin/flavodoxin oxidoreductase: SerAS12_2600.
2) Pyruvate => Phosphoenolpyruvate. ATP + Pyruvate + H2O <=> AMP + Phosphoenolpyruvate + Orthophosphate (R00199, EC 2.7.9.2). Catalysed by pyruvate, water dikinase: SerAS12_2116.
3) Phosphoenolpyruvate => Oxaloacetate. Orthophosphate + Oxaloacetate <=> H2O + Phosphoenolpyruvate + CO2 (R00345, EC 4.1.1.31). Catalysed by phosphoenolpyruvate carboxylase: SerAS12_4878.
4) Oxaloacetate => (S)-Malate. (S)-Malate + NAD+ <=> Oxaloacetate + NADH + H+ (R00342, EC 1.1.1.37). Catalysed by malate dehydrogenase: SerAS12_0409.
5) (S)-Malate <=> Fumarate. (S)-Malate <=> Fumarate + H2O (R01082, EC 4.2.1.2). Catalysed by fumarate hydratase, class I: SerAS12_4226; fumarate hydratase, class II: SerAS12_2226.
6) Fumarate <=> Succinate. Quinone + Succinate <=> Hydroquinone + Fumarate (R02164, EC 1.3.5.1). Catalysed by succinate dehydrogenase flavoprotein subunit: SerAS12_1237; succinate dehydrogenase iron-sulfur subunit: SerAS12_1238; succinate dehydrogenase cytochrome b subunit: SerAS12_1235; succinate dehydrogenase membrane anchor subunit: SerAS12_1236; succinate dehydrogenase flavoprotein subunit: SerAS12_0358; succinate dehydrogenase iron-sulfur subunit: SerAS12_0357; succinate dehydrogenase subunit C: SerAS12_0356; succinate dehydrogenase subunit D: SerAS12_0355.
7) Succinate => Succinyl-CoA. ATP + Succinate + CoA <=> ADP + Orthophosphate + Succinyl-CoA (R00405, EC 6.2.1.5). Catalysed by succinyl-CoA synthetase alpha subunit: SerAS12_1242; succinyl-CoA synthetase beta subunit: SerAS12_1241.
8) Succinyl-CoA => 2-Oxoglutarate. Reaction R01197. No gene is listed for this step.
9) 2-Oxoglutarate => Isocitrate. Isocitrate + NADP+ <=> 2-Oxoglutarate + CO2 + NADPH + H+ (R00267, EC 1.1.1.42). Catalysed by isocitrate dehydrogenase: SerAS12_1976.
10) Isocitrate => cis-Aconitate. Isocitrate <=> cis-Aconitate + H2O (R01900, EC 4.2.1.3). Catalysed by aconitate hydratase 2 / 2-methylisocitrate dehydratase: SerAS12_4212; aconitate hydratase A / 2-methylisocitrate dehydratase: SerAS12_2650.
11) cis-Aconitate => Citrate. Citrate <=> cis-Aconitate + H2O (R01325, EC 4.2.1.3). Catalysed by aconitate hydratase 2 / 2-methylisocitrate dehydratase: SerAS12_4212; aconitate hydratase A / 2-methylisocitrate dehydratase: SerAS12_2650.
12) Citrate => (3S)-Citryl-CoA. Reaction R01322. No gene is listed for this step.
13) (3S)-Citryl-CoA => Oxaloacetate + Acetyl-CoA. Reaction R00354. No gene is listed for this step.

Further reactions:
  Acetyl-CoA => Malonyl-CoA. ATP + Acetyl-CoA + HCO3- <=> ADP + Orthophosphate + Malonyl-CoA (R00742, EC 6.4.1.2). Catalysed by acetyl-CoA carboxylase, biotin carboxylase subunit: SerAS12_4523; acetyl-CoA carboxylase carboxyl transferase subunit alpha: SerAS12_3964; acetyl-CoA carboxylase carboxyl transferase subunit beta: SerAS12_3531; acetyl-CoA carboxylase biotin carboxyl carrier protein: SerAS12_4522.
  (S)-Methylmalonyl-CoA => (R)-Methylmalonyl-CoA. (R)-Methylmalonyl-CoA <=> (S)-Methylmalonyl-CoA (R02765, EC 5.1.99.1). Catalysed by methylmalonyl-CoA/ethylmalonyl-CoA epimerase: SerAS12_2535.
  CO2 => Formate. CO2 + Hydrogen <=> Formate (R12754, EC 1.17.98.5). Catalysed by formate dehydrogenase (hydrogenase) / hydrogen-dependent carbon dioxide reductase: SerAS12_4322.
  10-Formyltetrahydrofolate => 5,10-Methenyltetrahydrofolate. 5,10-Methenyltetrahydrofolate + H2O <=> 10-Formyltetrahydrofolate + H+ (R01655, EC 3.5.4.9). Catalysed by methylenetetrahydrofolate dehydrogenase (NADP+) / methenyltetrahydrofolate cyclohydrolase: SerAS12_1097.
  5,10-Methenyltetrahydrofolate => 5,10-Methylenetetrahydrofolate. 5,10-Methylenetetrahydrofolate + NADP+ <=> 5,10-Methenyltetrahydrofolate + NADPH (R01220, EC 1.5.1.5). Catalysed by methylenetetrahydrofolate dehydrogenase (NADP+) / methenyltetrahydrofolate cyclohydrolase: SerAS12_1097.
  5,10-Methylenetetrahydrofolate => 5-Methyltetrahydrofolate. 5-Methyltetrahydrofolate + NAD+ <=> 5,10-Methylenetetrahydrofolate + NADH + H+ (R07168, EC 1.5.1.54). Catalysed by methylenetetrahydrofolate reductase (NADH): SerAS12_4881.
  Acetate => Acetyl-CoA. ATP + Acetate + CoA <=> AMP + Diphosphate + Acetyl-CoA (R00235, EC 6.2.1.1). Catalysed by acetyl-CoA synthetase: SerAS12_0259.

Compounds on the reference map, across all species:
CO2; Pyruvate; Acetyl-CoA; 2-Oxoglutarate; Acetate; Oxaloacetate; Succinate; Glyoxylate; Formate; Phosphoenolpyruvate; Malonyl-CoA; Succinyl-CoA; Propanoyl-CoA; Tetrahydrofolate; Fumarate; 5,10-Methylenetetrahydrofolate; (S)-Malate; Citrate; 3-Oxopropanoate; Acetyl phosphate; Succinate semialdehyde; 10-Formyltetrahydrofolate; CO; HCO3-; Isocitrate; Acetoacetyl-CoA; cis-Aconitate; 5-Methyltetrahydrofolate; 5,10-Methenyltetrahydrofolate; (3S)-Citryl-CoA; (S)-Methylmalonyl-CoA; Crotonoyl-CoA; Propenoyl-CoA; 4-Hydroxybutanoic acid; (3S)-Citramalyl-CoA; 3-Hydroxypropanoate; (S)-3-Hydroxybutanoyl-CoA; (R)-Methylmalonyl-CoA; L-Malyl-CoA; 3-Hydroxypropionyl-CoA; L-erythro-3-Methylmalyl-CoA; 2-Methylfumaryl-CoA; 4-Hydroxybutyryl-CoA; 3-Methylfumaryl-CoA

This pathway is Carbon fixation pathways in prokaryotes - Serratia sp. AS12.
KEGG pathway srs00720
Class: Metabolism > Energy metabolism

Carbon fixation is an important pathway for autotrophs living in various environments. Plants and cyanobacteria fix CO2 as organic compounds using solar energy mainly by the reductive pentose phosphate cycle (also called Calvin cycle, Calvin-Benson cycle, or Calvin-Benson-Bassham cycle). There are, at least, five additional carbon fixation pathways known to exist in autotrophic bacteria and archaea, which differ in reducing compounds, energy source, and oxygen sensitivity of enzymes. (i) The reductive citric acid cycle (Arnon-Buchanan cycle) is found in microaerophiles and anaerobes, such as green sulfur bacteria. In one complete turn of this cycle, four molecules of CO2 are fixed by the enzymes that are sensitive to oxygen, resulting in the production of one molecule of oxaloacetate, which is itself an intermediate of the cycle. (ii) The reductive acetyl-CoA pathway (Wood-Ljungdahl pathway) is found in strictly anaerobic bacteria and archaea (Proteobacteria, Planctomycetes, Spirochaetes, and Euryarchaeota), some of which are methane-forming. A bifunctional enzyme, carbon monoxide dehydrogenase/acetyl-CoA synthase, catalyzes the reactions from CO2 to CO and from CO2 to a methyl group, and then to generate acetyl-CoA. (iii) The 3-hydroxypropionate bicycle is found in some green non-sulphur bacteria of the family Chloroflexaceae. In one complete turn of this bicycle, three molecules of bicarbonate are converted into one molecule of pyruvate. In addition, this bicycle provides the secondary benefit of useful intermediates for biosynthesis: acetyl-CoA, glyoxylate, and succinyl-CoA. (iv) The hydroxypropionate-hydroxybutyrate cycle is found in aerobic Crenarchaeota, Acidianus, Metallosphaera, and Sulfolobales. Some of the intermediates and the carboxylation reactions are the same as in the 3-hydroxypropionate bicycle. One complete turn of this cycle generates two molecules of acetyl-CoA, one of which is reutilized in the the cycle and the other is removed for cell material biosynthesis. (v) The dicarboxylate-hydroxybutyrate cycle was named after its intermediates: succinate (a kind of dicarboxylate) and hydroxybutyrate. This cycle has been found only in Ignicoccus hospitals, a strictly anaerobic hyperthermophilic archaea. Recent genome study suggests that this cycle may exist in Desulfurococcales (to which Ignicoccus belongs) and Thermoproteales (a taxon close to the origin of archaea). The first half of the cycle, from acetyl-CoA to succinate-CoA, corresponds to the reductive citric acid cycle and the latter half of the cycle, from succinate-CoA to two molecules of acetyl-CoA, corresponds to the hydroxypropionate-hydroxybutyrate cycle.

Modules complete in this genome:
  Phosphate acetyltransferase-acetate kinase pathway, acetyl-CoA => acetate (M00579)

Related pathways:
  Carbon fixation by Calvin cycle
